One subsystem of AGORA2 Bacillus atrophaeus Detrick 3, a genome-scale metabolic model of Bacillus atrophaeus Detrick 3, version 2.01: 3 reactions and 2 genes.

1. 3-Hydroxy-OPC4-CoA :NAD+ Oxidoreductase
   3-Hydroxy-OPC4-CoA + Nicotinamide adenine dinucleotide ⇌ 3-Oxo-OPC4-CoA + proton + Nicotinamide adenine dinucleotide - reduced  (cytosol)
   Genes: BATRDET3_RS07560 or WP_003327006.1

2. 3-Hydroxy-OPC6-CoA:NAD+ Oxidoreductase
   3-Hydroxy-OPC6-CoA + Nicotinamide adenine dinucleotide ⇌ 3-Oxo-OPC6-CoA + proton + Nicotinamide adenine dinucleotide - reduced  (cytosol)
   Genes: WP_003327006.1 or BATRDET3_RS07560

3. 3-Hydroxy-OPC8-CoA:NAD+ Oxidoreductase
   3-Hydroxy-OPC8-CoA + Nicotinamide adenine dinucleotide ⇌ 3-Oxo-OPC8-CoA + proton + Nicotinamide adenine dinucleotide - reduced  (cytosol)
   Genes: WP_003327006.1 or BATRDET3_RS07560

Genes: BATRDET3_RS07560, WP_003327006.1

Subsystem: Fatty acid biosynthesis